Organism: Litoreibacter roseus. Proteins placed by automatic annotation (unreviewed entries).

Sub-pathway: UMP from uracil
Step 1 of 1: uracil phosphoribosyltransferase (EC 2.4.2.9). Genes: upp (KIN_25170, A0A6N6JGH8)
  UMP + diphosphate = 5-phospho-alpha-D-ribose 1-diphosphate + uracil [RHEA:13017]

Pathway: UMP biosynthesis via salvage pathway (pyrimidine metabolism) in Litoreibacter roseus.
